One subsystem of AGORA2 Cutibacterium acnes ERR2221379, a genome-scale metabolic model of Cutibacterium acnes ERR2221379, version 2.01: 130 reactions and 25 genes (part 1 of 2).

1. 1-tetradecanoyl-sn-glycerol 3-phosphate O-acyltransferase (n-C12:0), EC 2.3.1.51
   1-acyl-sn-glycerol 3-phosphate(2-) + Dodecanoyl-ACP (n-C12:0ACP) -> acyl carrier protein + 1,2-didodecanoyl-sn-glycerol 3-phosphate  (cytosol)
   Genes: ERR2221379.contigs.RAST.CDS.2394 or ERR2221379.contigs.RAST.CDS.771 or ERR2221379.contigs.RAST.CDS.1746

2. 2-methylbutanoyl-CoA[acyl-carrier-protein] transferase, EC 2.3.1.180
   2-methylbutanoyl-CoA(4-) + acyl carrier protein <-> 2-methylbutanoyl-ACP,2-methylbutyryl-ACP + CoA  (cytosol)
   Genes: ERR2221379.contigs.RAST.CDS.2143

3. 14-methyl-hexa-decanoyl-ACP[acyl-carrier-protein] transferase, EC 2.3.1.180
   14-methyl-hexa-decanoyl-ACP + CoA <-> acyl carrier protein + fa12coa,Anteiso-C17:0 CoA Anteisoheptadecanoyl-CoA  (cytosol)
   Genes: ERR2221379.contigs.RAST.CDS.2143

4. 12-methyl-tetra-decanoyl-ACP[acyl-carrier-protein] transferase, EC 2.3.1.180
   12-methyl-tetra-decanoyl-ACP + CoA <-> acyl carrier protein + fa4coa,Anteiso-C15:0 CoA Anteisopentadecanoyl-CoA  (cytosol)
   Genes: ERR2221379.contigs.RAST.CDS.2143

5. 2-methylpropionyl-CoA[acyl-carrier-protein] transferase, EC 2.3.1.180
   acyl carrier protein + isobutyryl-CoA(4-) <-> 2-methylpropionyl-ACP,isobutyryl-ACP + CoA  (cytosol)
   Genes: ERR2221379.contigs.RAST.CDS.2143

6. 14-methyl-pentadecanoyl-ACP[acyl-carrier-protein] transferase, EC 2.3.1.180
   14-methyl-pentadecanoyl-ACP + CoA <-> acyl carrier protein + fa6coa,Iso-C16:0 CoA Isohexadecanoyl-CoA  (cytosol)
   Genes: ERR2221379.contigs.RAST.CDS.2143

7. 15-methyl-hexa-decanoyl-ACP[acyl-carrier-protein] transferase, EC 2.3.1.180
   15-methyl-hexa-decanoyl-ACP + CoA <-> acyl carrier protein + fa11coa, Iso-C17:0 CoA Isoheptadecanoyl-CoA  (cytosol)
   Genes: ERR2221379.contigs.RAST.CDS.2143

8. 13-methyl-tetra-decanoyl-ACP[acyl-carrier-protein] transferase, EC 2.3.1.180
   13-methyl-tetra-decanoyl-ACP + CoA <-> acyl carrier protein + fa3coa,Iso-C15:0 CoA Isopentadecanoyl-CoA  (cytosol)
   Genes: ERR2221379.contigs.RAST.CDS.2143

9. 12-methyl-tridecanoyl-ACP[acyl-carrier-protein] transferase, EC 2.3.1.180
   12-methyl-tridecanoyl-ACP + CoA <-> acyl carrier protein + fa1coa,Iso-C14:0 CoA Isotetradecanoyl-CoA  (cytosol)
   Genes: ERR2221379.contigs.RAST.CDS.2143

10. 3-methylbutanoyl-CoA[acyl-carrier-protein] transferase, EC 2.3.1.180
   acyl carrier protein + Isovaleryl-CoA <-> 3-methylbutanoyl-ACP,isovaleryl-ACP + CoA  (cytosol)
   Genes: ERR2221379.contigs.RAST.CDS.2143

11. hexadecanoyl-ACP[acyl-carrier-protein] transferase, EC 2.3.1.180
   CoA + Palmitoyl-ACP (n-C16:0ACP) <-> acyl carrier protein + Palmitoyl-CoA (n-C16:0CoA)  (cytosol)
   Genes: ERR2221379.contigs.RAST.CDS.2143

12. stearyl-ACP[acyl-carrier-protein] transferase, EC 2.3.1.180
   CoA + Octadecanoyl-ACP (n-C18:0ACP) <-> acyl carrier protein + Stearoyl-CoA (n-C18:0CoA)  (cytosol)
   Genes: ERR2221379.contigs.RAST.CDS.2143

13. tetradecanoyl-ACP[acyl-carrier-protein] transferase, EC 2.3.1.180
   CoA + Myristoyl-ACP (n-C14:0ACP) <-> acyl carrier protein + Tetradecanoyl-CoA (n-C14:0CoA)  (cytosol)
   Genes: ERR2221379.contigs.RAST.CDS.2143

14. myristoyl-1-acylglycerol-3-phosphate O-acyltransferase, EC 2.3.1.51
   1-tetradecanoyl-sn-glycerol 3-phosphate + Tetradecanoyl-CoA (n-C14:0CoA) -> CoA + 1,2-ditetradecanoyl-sn-glycerol 3-phosphate  (cytosol)
   Genes: ERR2221379.contigs.RAST.CDS.771 or ERR2221379.contigs.RAST.CDS.2394 or ERR2221379.contigs.RAST.CDS.1746

15. CDP-diacylglycerol synthetase (n-C14:0), EC 2.7.7.41
   CTP + H+ + 1,2-ditetradecanoyl-sn-glycerol 3-phosphate -> CDP-1,2-ditetradecanoylglycerol + Diphosphate  (cytosol)
   Genes: ERR2221379.contigs.RAST.CDS.613

16. Phosphatidylglycerol synthase (n-C14:0), EC 2.7.8.5
   CDP-1,2-ditetradecanoylglycerol + Glycerol 3-phosphate -> CMP + H+ + Phosphatidylglycerophosphate (ditetradecanoyl, n-C14:0)  (cytosol)
   Genes: ERR2221379.contigs.RAST.CDS.2048 or ERR2221379.contigs.RAST.CDS.2049 or ERR2221379.contigs.RAST.CDS.2121

17. stearoyl-1-acylglycerol-3-phosphate O-acyltransferase, EC 2.3.1.51
   1-octadecanoyl-sn-glycerol 3-phosphate + Stearoyl-CoA (n-C18:0CoA) -> CoA + 1,2-dioctadecanoyl-sn-glycerol 3-phosphate  (cytosol)
   Genes: ERR2221379.contigs.RAST.CDS.1746 or ERR2221379.contigs.RAST.CDS.2394 or ERR2221379.contigs.RAST.CDS.771

18. CDP-diacylglycerol synthetase (n-C18:0), EC 2.7.7.41
   CTP + H+ + 1,2-dioctadecanoyl-sn-glycerol 3-phosphate -> CDP-1,2-dioctadecanoylglycerol + Diphosphate  (cytosol)
   Genes: ERR2221379.contigs.RAST.CDS.613

19. Phosphatidylglycerol synthase (n-C18:0), EC 2.7.8.5
   CDP-1,2-dioctadecanoylglycerol + Glycerol 3-phosphate -> CMP + H+ + Phosphatidylglycerophosphate (dioctadecanoyl, n-C18:0)  (cytosol)
   Genes: ERR2221379.contigs.RAST.CDS.2121 or ERR2221379.contigs.RAST.CDS.2048 or ERR2221379.contigs.RAST.CDS.2049

20. phosphatidylglycerol phosphate phosphatase (n-C18:0), EC 3.1.3.27
   H2O + Phosphatidylglycerophosphate (dioctadecanoyl, n-C18:0) -> Phosphatidylglycerol (dioctadecanoyl, n-C18:0) + phosphate  (cytosol)

21. stearoyl-cardiolipin synthase, EC 2.7.8.-
   2 Phosphatidylglycerol (dioctadecanoyl, n-C18:0) <-> cardiolipin (tetraoctadecanoyl, n-C18:0) + Glycerol  (cytosol)
   Genes: ERR2221379.contigs.RAST.CDS.393 or ERR2221379.contigs.RAST.CDS.392

22. myristoyl-cardiolipin synthase, EC 2.7.8.-
   2 Phosphatidylglycerol (ditetradecanoyl, n-C14:0) <-> cardiolipin (tetratetradecanoyl, n-C14:0) + Glycerol  (cytosol)
   Genes: ERR2221379.contigs.RAST.CDS.393 or ERR2221379.contigs.RAST.CDS.392

23. palmitoyl-cardiolipin synthase, EC 2.7.8.-
   2 Phosphatidylglycerol (dihexadecanoyl, n-C16:0) <-> cardiolipin (tetrahexadecanoyl, n-C16:0) + Glycerol  (cytosol)
   Genes: ERR2221379.contigs.RAST.CDS.392 or ERR2221379.contigs.RAST.CDS.393

24. anteisopentadecanoyl-cardiolipin synthase, EC 2.7.8.-
   2 Phosphatidylglycerol (12-methyl-tetradecanoyl, anteiso-C15) <-> cardiolipin (12-methyl-tetradecanoyl, anteiso-C15) + Glycerol  (cytosol)
   Genes: ERR2221379.contigs.RAST.CDS.392 or ERR2221379.contigs.RAST.CDS.393

25. anteisoheptadecanoyl-cardiolipin synthase, EC 2.7.8.-
   2 Phosphatidylglycerol (14-methyl-hexadecanoyl, anteiso-C17) <-> cardiolipin (14-methyl-hexadecanoyl, anteiso-C17) + Glycerol  (cytosol)
   Genes: ERR2221379.contigs.RAST.CDS.393 or ERR2221379.contigs.RAST.CDS.392

26. isotetradecanoyl-cardiolipin synthase, EC 2.7.8.-
   2 Phosphatidylglycerol (12-methyltridecanoyl, iso-C14) <-> cardiolipin (12-methyl-tridecanoyl, iso-C14) + Glycerol  (cytosol)
   Genes: ERR2221379.contigs.RAST.CDS.392 or ERR2221379.contigs.RAST.CDS.393

27. isopentadecanoyl-cardiolipin synthase, EC 2.7.8.-
   2 Phosphatidylglycerol (13-methyltetradecanoyl, iso-C15) <-> cardiolipin (13-methyl-tetradecanoyl, iso-C15) + Glycerol  (cytosol)
   Genes: ERR2221379.contigs.RAST.CDS.393 or ERR2221379.contigs.RAST.CDS.392

28. isohexadecanoyl-cardiolipin synthase, EC 2.7.8.-
   2 Phosphatidylglycerol (14-methylpentadecanoyl, iso-C16) <-> cardiolipin (14-methyl-pentadecanoyl, iso-C16) + Glycerol  (cytosol)
   Genes: ERR2221379.contigs.RAST.CDS.392 or ERR2221379.contigs.RAST.CDS.393

29. isoheptadecanoyl-cardiolipin synthase, EC 2.7.8.-
   2 Phosphatidylglycerol (15-methyl-hexadecanoyl, iso-C17) <-> cardiolipin (15-methyl-hexadecanoyl, iso-C17) + Glycerol  (cytosol)
   Genes: ERR2221379.contigs.RAST.CDS.392 or ERR2221379.contigs.RAST.CDS.393

30. Glycerol Kinase, EC 2.7.1.30
   ATP + Glycerol -> ADP + Glycerol 3-phosphate + H+  (cytosol)
   Genes: ERR2221379.contigs.RAST.CDS.1064

31. glycerol-3-phosphate acyltransferase (C18:0), EC 2.3.1.15
   Glycerol 3-phosphate + Octadecanoyl-ACP (n-C18:0ACP) -> 1-octadecanoyl-sn-glycerol 3-phosphate + acyl carrier protein  (cytosol)

32. 1-octadecanoyl-sn-glycerol 3-phosphate O-acyltransferase (n-C18:0), EC 2.3.1.51
   1-octadecanoyl-sn-glycerol 3-phosphate + Octadecanoyl-ACP (n-C18:0ACP) -> acyl carrier protein + 1,2-dioctadecanoyl-sn-glycerol 3-phosphate  (cytosol)
   Genes: ERR2221379.contigs.RAST.CDS.2394 or ERR2221379.contigs.RAST.CDS.771 or ERR2221379.contigs.RAST.CDS.1746

33. Lysophospholipase L1 (2-acylglycerophosphotidate, n-C18:0), EC 3.1.1.5
   1-octadecanoyl-sn-glycerol 3-phosphate + H2O -> Glycerol 3-phosphate + H+ + octadecanoate (n-C18:0)  (cytosol)
   Genes: (ERR2221379.contigs.RAST.CDS.244 or ERR2221379.contigs.RAST.CDS.116 or ERR2221379.contigs.RAST.CDS.243) or (ERR2221379.contigs.RAST.CDS.876 or ERR2221379.contigs.RAST.CDS.719 or ERR2221379.contigs.RAST.CDS.720 or ERR2221379.contigs.RAST.CDS.877)

34. anteisoheptadecanoyl-glycerol-3-phosphate O-acyltransferase, EC 2.3.1.15
   fa12coa,Anteiso-C17:0 CoA Anteisoheptadecanoyl-CoA + Glycerol 3-phosphate -> 1-anteisoheptadecanoyl-sn-glycerol 3-phosphate (14-methyl-hexadecanoyl, anteiso-C17) + CoA  (cytosol)

35. anteisoheptadecanoyl-1-acylglycerol-3-phosphate O-acyltransferase, EC 2.3.1.51
   1-anteisoheptadecanoyl-sn-glycerol 3-phosphate (14-methyl-hexadecanoyl, anteiso-C17) + fa12coa,Anteiso-C17:0 CoA Anteisoheptadecanoyl-CoA -> CoA + 1,2-dianteisoheptadecanoyl-sn-glycerol 3-phosphate (14-methyl-hexadecanoyl, anteiso-C17)  (cytosol)
   Genes: ERR2221379.contigs.RAST.CDS.2394 or ERR2221379.contigs.RAST.CDS.771 or ERR2221379.contigs.RAST.CDS.1746

36. anteisoheptadecanoyl-phosphatidate cytidylyltransferase, EC 2.7.7.41
   CTP + H+ + 1,2-dianteisoheptadecanoyl-sn-glycerol 3-phosphate (14-methyl-hexadecanoyl, anteiso-C17) -> CDP-1,2-dianteisoheptadecanoylglycerol (14-methyl-hexadecanoyl, anteiso-C17) + Diphosphate  (cytosol)
   Genes: ERR2221379.contigs.RAST.CDS.613

37. anteisoheptadecanoyl-CDPdiacylglycerolsn-glycerol-3-phosphate 3-phosphatidyltransferase, EC 2.7.8.5
   CDP-1,2-dianteisoheptadecanoylglycerol (14-methyl-hexadecanoyl, anteiso-C17) + Glycerol 3-phosphate -> CMP + H+ + Phosphatidylglycerophosphate (14-methyl-hexadecanoyl, anteiso-C17)  (cytosol)
   Genes: ERR2221379.contigs.RAST.CDS.2048 or ERR2221379.contigs.RAST.CDS.2049 or ERR2221379.contigs.RAST.CDS.2121

38. anteisoheptadecanoyl-Phosphatidylglycerophosphate phosphohydrolase, EC 3.1.3.27
   H2O + Phosphatidylglycerophosphate (14-methyl-hexadecanoyl, anteiso-C17) -> Phosphatidylglycerol (14-methyl-hexadecanoyl, anteiso-C17) + phosphate  (cytosol)

39. anteisoheptadecanoyl-CDPdiacylglycerol-serine O-phosphatidyltransferase, EC 2.7.8.8
   CDP-1,2-dianteisoheptadecanoylglycerol (14-methyl-hexadecanoyl, anteiso-C17) + L-serine -> CMP + H+ + Phosphatidylserine (14-methyl-hexadecanoyl, anteiso-C17)  (cytosol)

40. anteisoheptadecanoyl-phosphatidylserine decarboxylase, EC 4.1.1.65
   H+ + Phosphatidylserine (14-methyl-hexadecanoyl, anteiso-C17) -> CO2 + Phosphatidylethanolamine (14-methyl-hexadecanoyl, anteiso-C17)  (cytosol)

41. isoheptadecanoyl-glycerol-3-phosphate O-acyltransferase, EC 2.3.1.15
   Glycerol 3-phosphate + fa11coa, Iso-C17:0 CoA Isoheptadecanoyl-CoA -> 1-isoheptadecanoyl-sn-glycerol 3-phosphate (15-methyl-hexadecanoyl, iso-C17) + CoA  (cytosol)

42. isoheptadecanoyl-1-acylglycerol-3-phosphate O-acyltransferase, EC 2.3.1.51
   1-isoheptadecanoyl-sn-glycerol 3-phosphate (15-methyl-hexadecanoyl, iso-C17) + fa11coa, Iso-C17:0 CoA Isoheptadecanoyl-CoA -> CoA + 1,2-diisoheptadecanoyl-sn-glycerol 3-phosphate (15-methyl-hexadecanoyl, iso-C17)  (cytosol)
   Genes: ERR2221379.contigs.RAST.CDS.771 or ERR2221379.contigs.RAST.CDS.2394 or ERR2221379.contigs.RAST.CDS.1746

43. isoheptadecanoyl-phosphatidate cytidylyltransferase, EC 2.7.7.41
   CTP + H+ + 1,2-diisoheptadecanoyl-sn-glycerol 3-phosphate (15-methyl-hexadecanoyl, iso-C17) -> CDP-1,2-diisoheptadecanoylglycerol (15-methyl-hexadecanoyl, iso-C17) + Diphosphate  (cytosol)
   Genes: ERR2221379.contigs.RAST.CDS.613

44. isoheptadecanoyl-CDPdiacylglycerolsn-glycerol-3-phosphate 3-phosphatidyltransferase, EC 2.7.8.5
   CDP-1,2-diisoheptadecanoylglycerol (15-methyl-hexadecanoyl, iso-C17) + Glycerol 3-phosphate -> CMP + H+ + Phosphatidylglycerophosphate (15-methyl-hexadecanoyl, iso-C17)  (cytosol)
   Genes: ERR2221379.contigs.RAST.CDS.2121 or ERR2221379.contigs.RAST.CDS.2049 or ERR2221379.contigs.RAST.CDS.2048

45. isoheptadecanoyl-Phosphatidylglycerophosphate phosphohydrolase, EC 3.1.3.27
   H2O + Phosphatidylglycerophosphate (15-methyl-hexadecanoyl, iso-C17) -> Phosphatidylglycerol (15-methyl-hexadecanoyl, iso-C17) + phosphate  (cytosol)

46. isoheptadecanoyl-CDPdiacylglycerol-serine O-phosphatidyltransferase, EC 2.7.8.8
   CDP-1,2-diisoheptadecanoylglycerol (15-methyl-hexadecanoyl, iso-C17) + L-serine -> CMP + H+ + Phosphatidylserine (15-methyl-hexadecanoyl, iso-C17)  (cytosol)

47. isoheptadecanoyl-phosphatidylserine decarboxylase, EC 4.1.1.65
   H+ + Phosphatidylserine (15-methyl-hexadecanoyl, iso-C17) -> CO2 + Phosphatidylethanolamine (15-methyl-hexadecanoyl, iso-C17)  (cytosol)

48. glycerol-3-phosphate cytidylyltransferase, EC 2.7.7.39
   CTP + Glycerol 3-phosphate + H+ -> CDPglycerol + Diphosphate  (cytosol)

49. Glycerol-3-Phosphate Dehydrogenase (NAD), EC 1.1.1.94
   Glycerol 3-phosphate + NAD+ <-> Dihydroxyacetone phosphate + H+ + NADH  (cytosol)
   Genes: ERR2221379.contigs.RAST.CDS.1075

50. glycerol-3-phosphate dehydrogenase (NADP), EC 1.1.1.94
   Glycerol 3-phosphate + NADP+ -> Dihydroxyacetone phosphate + H+ + NADPH  (cytosol)
   Genes: ERR2221379.contigs.RAST.CDS.1075

51. glycerol-3-phosphate dehydrogenase (ubiquinone-8), EC 1.1.99.5
   Glycerol 3-phosphate + Ubiquinone-8 -> Dihydroxyacetone phosphate + Ubiquinol-8  (cytosol)
   Genes: ERR2221379.contigs.RAST.CDS.759 and ERR2221379.contigs.RAST.CDS.760

52. glycerol-3-phosphate dehydrogenase (menaquinone-8), EC 1.1.99.5
   Glycerol 3-phosphate + Menaquinone 8 -> Dihydroxyacetone phosphate + Menaquinol 8  (cytosol)
   Genes: ERR2221379.contigs.RAST.CDS.760 and ERR2221379.contigs.RAST.CDS.759

53. glycerol-3-phosphate dehydrogenase (demethylmenaquinone-8), EC 1.1.99.5
   2-Demethylmenaquinone 8 + Glycerol 3-phosphate -> 2-Demethylmenaquinol 8 + Dihydroxyacetone phosphate  (cytosol)
   Genes: ERR2221379.contigs.RAST.CDS.760 and ERR2221379.contigs.RAST.CDS.759

54. glycerol 3 phosphate dehydrogenase FAD irreversible
   FAD + Glycerol 3-phosphate -> Dihydroxyacetone phosphate + FADH2  (cytosol)
   Genes: ERR2221379.contigs.RAST.CDS.760 or ERR2221379.contigs.RAST.CDS.759

55. Phosphatidylglycerol synthase (n-C12:0), EC 2.7.8.5
   CDP-1,2-didodecanoylglycerol + Glycerol 3-phosphate -> CMP + H+ + Phosphatidylglycerophosphate (didodecanoyl, n-C12:0)  (cytosol)
   Genes: ERR2221379.contigs.RAST.CDS.2048 or ERR2221379.contigs.RAST.CDS.2049 or ERR2221379.contigs.RAST.CDS.2121

56. Phosphatidylglycerol synthase (n-C14:1), EC 2.7.8.5
   CDP-1,2-ditetradec-7-enoylglycerol + Glycerol 3-phosphate -> CMP + H+ + Phosphatidylglycerophosphate (ditetradec-7-enoyl, n-C14:1)  (cytosol)
   Genes: ERR2221379.contigs.RAST.CDS.2121 or ERR2221379.contigs.RAST.CDS.2049 or ERR2221379.contigs.RAST.CDS.2048

57. Phosphatidylglycerol synthase (n-C16:0), EC 2.7.8.5
   CDP-1,2-dihexadecanoylglycerol + Glycerol 3-phosphate -> CMP + H+ + Phosphatidylglycerophosphate (dihexadecanoyl, n-C16:0)  (cytosol)
   Genes: ERR2221379.contigs.RAST.CDS.2121 or ERR2221379.contigs.RAST.CDS.2048 or ERR2221379.contigs.RAST.CDS.2049

58. Phosphatidylglycerol synthase (n-C16:1), EC 2.7.8.5
   CDP-1,2-dihexadec-9-enoylglycerol + Glycerol 3-phosphate -> CMP + H+ + Phosphatidylglycerophosphate (dihexadec-9-enoyl, n-C16:1)  (cytosol)
   Genes: ERR2221379.contigs.RAST.CDS.2049 or ERR2221379.contigs.RAST.CDS.2048 or ERR2221379.contigs.RAST.CDS.2121

59. Phosphatidylglycerol synthase (n-C18:1), EC 2.7.8.5
   CDP-1,2-dioctadec-11-enoylglycerol + Glycerol 3-phosphate -> CMP + H+ + Phosphatidylglycerophosphate (dioctadec-11-enoyl, n-C18:1)  (cytosol)
   Genes: ERR2221379.contigs.RAST.CDS.2048 or ERR2221379.contigs.RAST.CDS.2049 or ERR2221379.contigs.RAST.CDS.2121

60. anteisopentadecanoyl-CDPdiacylglycerolsn-glycerol-3-phosphate 3-phosphatidyltransferase, EC 2.7.8.5
   CDP-1,2-dianteisopentadecanoylglycerol (12-methyl-tetradecanoyl, anteiso-C15) + Glycerol 3-phosphate -> CMP + H+ + Phosphatidylglycerophosphate (12-methyl-tetradecanoyl, anteiso-C15)  (cytosol)
   Genes: ERR2221379.contigs.RAST.CDS.2121 or ERR2221379.contigs.RAST.CDS.2049 or ERR2221379.contigs.RAST.CDS.2048

61. isotetradecanoyl-CDPdiacylglycerolsn-glycerol-3-phosphate 3-phosphatidyltransferase, EC 2.7.8.5
   CDP-1,2-diisotetradecanoylglycerol (12-methyl-tridecanoyl, iso-C14) + Glycerol 3-phosphate -> CMP + H+ + Phosphatidylglycerophosphate (12-methyltridecanoyl, iso-C14)  (cytosol)
   Genes: ERR2221379.contigs.RAST.CDS.2049 or ERR2221379.contigs.RAST.CDS.2048 or ERR2221379.contigs.RAST.CDS.2121

62. isopentadecanoyl-CDPdiacylglycerolsn-glycerol-3-phosphate 3-phosphatidyltransferase, EC 2.7.8.5
   CDP-1,2-diisopentadecanoylglycerol (13-methyl-tetradecanoyl, iso-C15) + Glycerol 3-phosphate -> CMP + H+ + Phosphatidylglycerophosphate (13-methyltetradecanoyl, iso-C15)  (cytosol)
   Genes: ERR2221379.contigs.RAST.CDS.2049 or ERR2221379.contigs.RAST.CDS.2048 or ERR2221379.contigs.RAST.CDS.2121

63. isohexadecanoyl-CDPdiacylglycerolsn-glycerol-3-phosphate 3-phosphatidyltransferase, EC 2.7.8.5
   CDP-1,2-diisohexadecanoylglycerol (14-methyl-pentadecanoyl, iso-C16) + Glycerol 3-phosphate -> CMP + H+ + Phosphatidylglycerophosphate (14-methylpentadecanoyl, iso-C16)  (cytosol)
   Genes: ERR2221379.contigs.RAST.CDS.2121 or ERR2221379.contigs.RAST.CDS.2049 or ERR2221379.contigs.RAST.CDS.2048

64. Phosphatidylserine syntase (n-C18:0), EC 2.7.8.8
   CDP-1,2-dioctadecanoylglycerol + L-serine -> CMP + H+ + phosphatidylserine (dioctadecanoyl, n-C18:0)  (cytosol)

65. Phosphatidylserine decarboxylase (n-C18:0), EC 4.1.1.65
   H+ + phosphatidylserine (dioctadecanoyl, n-C18:0) -> CO2 + phosphatidylethanolamine (dioctadecanoyl, n-C18:0)  (cytosol)

66. palmitoyl-1-acylglycerol-3-phosphate O-acyltransferase, EC 2.3.1.51
   1-hexadecanoyl-sn-glycerol 3-phosphate + Palmitoyl-CoA (n-C16:0CoA) -> CoA + 1,2-dihexadecanoyl-sn-glycerol 3-phosphate  (cytosol)
   Genes: ERR2221379.contigs.RAST.CDS.1746 or ERR2221379.contigs.RAST.CDS.771 or ERR2221379.contigs.RAST.CDS.2394

67. CDP-diacylglycerol synthetase (n-C16:0), EC 2.7.7.41
   CTP + H+ + 1,2-dihexadecanoyl-sn-glycerol 3-phosphate -> CDP-1,2-dihexadecanoylglycerol + Diphosphate  (cytosol)
   Genes: ERR2221379.contigs.RAST.CDS.613

68. isotetradecanoyl-1-acylglycerol-3-phosphate O-acyltransferase, EC 2.3.1.51
   1-isotetradecanoyl-sn-glycerol 3-phosphate (12-methyl-tridecanoyl, iso-C14) + fa1coa,Iso-C14:0 CoA Isotetradecanoyl-CoA -> CoA + H+ + 1,2-diisotetradecanoyl-sn-glycerol 3-phosphate (12-methyl-tridecanoyl, iso-C14)  (cytosol)
   Genes: ERR2221379.contigs.RAST.CDS.2394 or ERR2221379.contigs.RAST.CDS.771 or ERR2221379.contigs.RAST.CDS.1746

69. isotetradecanoyl-phosphatidate cytidylyltransferase, EC 2.7.7.41
   CTP + H+ + 1,2-diisotetradecanoyl-sn-glycerol 3-phosphate (12-methyl-tridecanoyl, iso-C14) -> CDP-1,2-diisotetradecanoylglycerol (12-methyl-tridecanoyl, iso-C14) + Diphosphate  (cytosol)
   Genes: ERR2221379.contigs.RAST.CDS.613

70. isopentadecanoyl-1-acylglycerol-3-phosphate O-acyltransferase, EC 2.3.1.51
   1-isopentadecanoyl-sn-glycerol 3-phosphate (13-methyl-tetradecanoyl, iso-C15) + fa3coa,Iso-C15:0 CoA Isopentadecanoyl-CoA -> CoA + H+ + 1,2-diisopentadecanoyl-sn-glycerol 3-phosphate (13-methyl-tetradecanoyl, iso-C15)  (cytosol)
   Genes: ERR2221379.contigs.RAST.CDS.771 or ERR2221379.contigs.RAST.CDS.2394 or ERR2221379.contigs.RAST.CDS.1746

71. isopentadecanoyl-phosphatidate cytidylyltransferase, EC 2.7.7.41
   CTP + H+ + 1,2-diisopentadecanoyl-sn-glycerol 3-phosphate (13-methyl-tetradecanoyl, iso-C15) -> CDP-1,2-diisopentadecanoylglycerol (13-methyl-tetradecanoyl, iso-C15) + Diphosphate  (cytosol)
   Genes: ERR2221379.contigs.RAST.CDS.613

72. isohexadecanoyl-1-acylglycerol-3-phosphate O-acyltransferase, EC 2.3.1.51
   1-isohexadecanoyl-sn-glycerol 3-phosphate (14-methyl-pentadecanoyl, iso-C16) + fa6coa,Iso-C16:0 CoA Isohexadecanoyl-CoA -> CoA + H+ + 1,2-diisohexadecanoyl-sn-glycerol 3-phosphate (14-methyl-pentadecanoyl, iso-C16)  (cytosol)
   Genes: ERR2221379.contigs.RAST.CDS.1746 or ERR2221379.contigs.RAST.CDS.771 or ERR2221379.contigs.RAST.CDS.2394

73. isohexadecanoyl-phosphatidate cytidylyltransferase, EC 2.7.7.41
   CTP + H+ + 1,2-diisohexadecanoyl-sn-glycerol 3-phosphate (14-methyl-pentadecanoyl, iso-C16) -> CDP-1,2-diisohexadecanoylglycerol (14-methyl-pentadecanoyl, iso-C16) + Diphosphate  (cytosol)
   Genes: ERR2221379.contigs.RAST.CDS.613

74. anteisopentadecanoyl-1-acylglycerol-3-phosphate O-acyltransferase, EC 2.3.1.51
   1-anteisopentadecanoyl-sn-glycerol 3-phosphate (12-methyl-tetradecanoyl, anteiso-C15) + fa4coa,Anteiso-C15:0 CoA Anteisopentadecanoyl-CoA -> CoA + H+ + 1,2-dianteisopentadecanoyl-sn-glycerol 3-phosphate (12-methyl-tetradecanoyl, anteiso-C15)  (cytosol)
   Genes: ERR2221379.contigs.RAST.CDS.1746 or ERR2221379.contigs.RAST.CDS.2394 or ERR2221379.contigs.RAST.CDS.771

75. anteisopentadecanoyl-phosphatidate cytidylyltransferase, EC 2.7.7.41
   CTP + H+ + 1,2-dianteisopentadecanoyl-sn-glycerol 3-phosphate (12-methyl-tetradecanoyl, anteiso-C15) -> CDP-1,2-dianteisopentadecanoylglycerol (12-methyl-tetradecanoyl, anteiso-C15) + Diphosphate  (cytosol)
   Genes: ERR2221379.contigs.RAST.CDS.613

76. CDP-diacylglycerol synthetase (n-C12:0), EC 2.7.7.41
   CTP + H+ + 1,2-didodecanoyl-sn-glycerol 3-phosphate -> CDP-1,2-didodecanoylglycerol + Diphosphate  (cytosol)
   Genes: ERR2221379.contigs.RAST.CDS.613

77. 1-tetradecanoyl-sn-glycerol 3-phosphate O-acyltransferase (n-C14:0), EC 2.3.1.51
   1-tetradecanoyl-sn-glycerol 3-phosphate + Myristoyl-ACP (n-C14:0ACP) -> acyl carrier protein + 1,2-ditetradecanoyl-sn-glycerol 3-phosphate  (cytosol)
   Genes: ERR2221379.contigs.RAST.CDS.1746 or ERR2221379.contigs.RAST.CDS.771 or ERR2221379.contigs.RAST.CDS.2394

78. 1-tetradec-7-enoyl-sn-glycerol 3-phosphate O-acyltransferase (n-C14:1), EC 2.3.1.51
   1-tetradec-7-enoyl-sn-glycerol 3-phosphate + cis-tetradec-7-enoyl-[acyl-carrier protein] (n-C14:1) -> acyl carrier protein + 1,2-ditetradec-7-enoyl-sn-glycerol 3-phosphate  (cytosol)
   Genes: ERR2221379.contigs.RAST.CDS.771 or ERR2221379.contigs.RAST.CDS.2394 or ERR2221379.contigs.RAST.CDS.1746

Subsystem: Glycerophospholipid metabolism